A KEGG organism pathway
Organism: Microbacterium arborescens (Prokaryotes > Bacteria > Actinomycetota > Microbacterium)
Projected from a reference pathway through KEGG orthologs, so not all of it need apply to this organism.

Genes:
* QUC20_11720: uracil-DNA glycosylase [K03648; EC 3.2.2.27]
* QUC20_11160: A/G-specific adenine glycosylase [K03575; EC 3.2.2.31]
* QUC20_15075: DNA-3-methyladenine glycosylase [K03652; EC 3.2.2.21]
* mutM (QUC20_07425): bifunctional DNA-formamidopyrimidine glycosylase/DNA-(apurinic or apyrimidinic site) lyase [K10563; EC 3.2.2.23, 4.2.99.18]
* QUC20_12410: DNA-formamidopyrimidine glycosylase family protein [K10563; EC 3.2.2.23, 4.2.99.18]
* QUC20_07975: DNA-formamidopyrimidine glycosylase family protein [K05522; EC 3.2.2.-, 4.2.99.18]
* QUC20_11595: DNA-formamidopyrimidine glycosylase family protein [K05522; EC 3.2.2.-, 4.2.99.18]
* QUC20_14280: DNA-formamidopyrimidine glycosylase family protein [K05522; EC 3.2.2.-, 4.2.99.18]
* QUC20_12625: AlkA N-terminal domain-containing protein [K13529; EC 3.2.2.21]
* QUC20_01195: DNA-3-methyladenine glycosylase I [K01246; EC 3.2.2.20]
* QUC20_01775: exodeoxyribonuclease III [K01142; EC 3.1.11.2]
* QUC20_12385: exodeoxyribonuclease III [K01142; EC 3.1.11.2]
* polA (QUC20_08535): DNA polymerase I [K02335; EC 2.7.7.7]
* ligA (QUC20_07775): NAD-dependent DNA ligase LigA [K01972; EC 6.5.1.2]

The pathway described above: Base excision repair - Microbacterium arborescens
KEGG pathway mark03410
Class: Genetic Information Processing > Replication and repair
